Organism: Planococcus glaciei. Proteins placed by automatic annotation (unreviewed entries).

Sub-pathway: glutaryl-CoA from L-lysine
Step 6 of 6: dihydrolipoyllysine-residue succinyltransferase (EC 2.3.1.61). Genes: odhB (HF394_18025, A0A1G7ZUJ7)
  N(6)-[(R)-dihydrolipoyl]-L-lysyl-[protein] + succinyl-CoA = N(6)-[(R)-S(8)-succinyldihydrolipoyl]-L-lysyl-[protein] + CoA [RHEA:15213]

Pathway: L-lysine degradation via saccharopine pathway (amino-acid degradation) in Planococcus glaciei.
